Siroheme biosynthesis in Yersinia pestis

Class: Porphyrin-containing compound metabolism. Proteins placed by automatic annotation (unreviewed entries).

Sub-pathway: precorrin-2 from uroporphyrinogen III
Step 1 of 1: uroporphyrinogen-III C-methyltransferase (EC 2.1.1.107); sirohydrochlorin ferrochelatase (EC 4.99.1.4); precorrin-2 dehydrogenase (EC 1.3.1.76). Genes: cysG (YPO3367, A0A5P8YCT0)
  uroporphyrinogen III + 2 S-adenosyl-L-methionine = precorrin-2 + 2 S-adenosyl-L-homocysteine + H(+) [RHEA:32459]
  siroheme + 2 H(+) = sirohydrochlorin + Fe(2+) [RHEA:24360]
  precorrin-2 + NAD(+) = sirohydrochlorin + NADH + 2 H(+) [RHEA:15613]
